AGORA2 Enterococcus faecalis KB1: Heme synthesis
Organism: Enterococcus faecalis KB1
7 reactions and 1 gene.

1. Ferrochelatase, Cytosol
   Fe2+ + Protoporphyrin → 2 proton + Protoheme  (cytosol)

2. glutamate-1-semialdehyde aminotransferase, EC 5.4.3.8
   L-Glutamate 1-semialdehyde ⇌ 5-Amino-4-oxopentanoate  (cytosol)

3. Porphobilinogen Synthase, EC 4.2.1.24
   2 5-Amino-4-oxopentanoate → 2 Water + proton + Porphobilinogen  (cytosol)

4. Hydroxymethylbilane Synthase, EC 2.5.1.61, 4.3.1.8
   Water + 4 Porphobilinogen → Hydroxymethylbilane + 4 Ammonium  (cytosol)

5. Uroporphyrinogen-Iii Synthase, EC 4.2.1.75
   Hydroxymethylbilane → Water + Uroporphyrinogen III  (cytosol)

6. Uroporphyrinogen Decarboxylase (Uroporphyrinogen Iii), EC 4.1.1.37
   4 proton + Uroporphyrinogen III → 4 Carbon dioxide + Coproporphyrinogen III  (cytosol)

7. Coproporphyrinogen Oxidase (O2 Required), EC 1.3.3.3
   Coproporphyrinogen III + 2 proton + O2 → 2 Carbon dioxide + 2 Water + Protoporphyrinogen IX  (cytosol)
   Genes: Enterococcus_faecalis_KB1__.RAST.CDS.1779